# Coenzyme metabolism > thiamine pyrophosphate biosynthesis > hydroxymethylpyrimidine diphosphate biosynthesis > hydroxymethylpyrimidine phosphate synthase (ThiC)

Organism: Musa acuminata
Source: MapMan bin assignment (PLAZA 5.0)

Genes assigned to this bin (1):
- Ma06_g35590

Identifier: 7.2.1.1
Parent bin: Coenzyme metabolism > thiamine pyrophosphate biosynthesis > hydroxymethylpyrimidine diphosphate biosynthesis
